Glycolysis in Moina brachiata

Class: Carbohydrate degradation. Proteins placed by automatic annotation (unreviewed entries).

Sub-pathway: D-glyceraldehyde 3-phosphate from glycerone phosphate
Step 1 of 1: triose-phosphate isomerase (EC 5.3.1.1). Genes: EOG090X0BSC (A0A4Y7NLU1)
  D-glyceraldehyde 3-phosphate = dihydroxyacetone phosphate [RHEA:18585]
